Cysteine and methionine metabolism - Francisella philomiragia GA01-2794
KEGG pathway fpz00270
Organism: Francisella philomiragia GA01-2794 (Prokaryotes > Bacteria > other Gammaproteobacteria > Francisella)
The steps and any description are KEGG's general ones. This genome's genes are matched to them by orthology.
Class: Metabolism > Amino acid metabolism

Cysteine and methionine are sulfur-containing amino acids. Cysteine is synthesized from serine through different pathways in different organism groups. In bacteria and plants, cysteine is converted from serine (via acetylserine) by transfer of hydrogen sulfide. In animals, methionine-derived homocysteine is used as sulfur source and its condensation product with serine (cystathionine) is converted to cysteine. Cysteine is metabolized to pyruvate in multiple routes. Methionine is an essential amino acid, which animals cannot synthesize. In bacteria and plants, methionine is synthesized from aspartate. S-Adenosylmethionine (SAM), synthesized from methionine and ATP, is a methyl group donor in many important transfer reactions including DNA methylation for regulation of gene expression. SAM may also be used to regenerate methionine in the methionine salvage pathway.

Cysteine biosynthesis, serine => cysteine (module M00021, complete in this genome)
1. L-Serine <=> O-Acetyl-L-serine. L-Serine + Acetyl-CoA <=> O-Acetyl-L-serine + CoA (R00586, EC 2.3.1.30). Catalysed by serine O-acetyltransferase: LA55_204.
2. O-Acetyl-L-serine + Hydrogen sulfide => L-Cysteine. O-Acetyl-L-serine + Hydrogen sulfide <=> L-Cysteine + Acetate (R00897, EC 2.5.1.47). Catalysed by cysteine synthase: cysK (LA55_206).

Methionine biosynthesis, aspartate => homoserine => methionine (module M00017, partly present)
1. L-Aspartate => 4-Phospho-L-aspartate. ATP + L-Aspartate <=> ADP + 4-Phospho-L-aspartate (R00480, EC 2.7.2.4). Catalysed by aspartate kinase: LA55_1971, LA55_2030; bifunctional aspartokinase / homoserine dehydrogenase 1: LA55_529.
2. 4-Phospho-L-aspartate => L-Aspartate 4-semialdehyde. L-Aspartate 4-semialdehyde + Orthophosphate + NADP+ <=> 4-Phospho-L-aspartate + NADPH + H+ (R02291, EC 1.2.1.11). Catalysed by aspartate-semialdehyde dehydrogenase: asd (LA55_528).
3. L-Aspartate 4-semialdehyde <=> L-Homoserine. L-Homoserine + NAD+ <=> L-Aspartate 4-semialdehyde + NADH + H+ (R01773, EC 1.1.1.3). Catalysed by bifunctional aspartokinase / homoserine dehydrogenase 1: LA55_529. Alternatively: L-Homoserine + NADP+ <=> L-Aspartate 4-semialdehyde + NADPH + H+ (R01775, EC 1.1.1.3). Catalysed by bifunctional aspartokinase / homoserine dehydrogenase 1: LA55_529.
4. L-Homoserine <=> O-Succinyl-L-homoserine. Succinyl-CoA + L-Homoserine <=> CoA + O-Succinyl-L-homoserine (R01777, EC 2.3.1.46). Catalysed by homoserine O-succinyltransferase/O-acetyltransferase: LA55_510.
5. O-Succinyl-L-homoserine => L-Cystathionine. Reaction R03260. No gene is listed for this step.
6. From the product of step 3: L-Homoserine => O-Phospho-L-homoserine. ATP + L-Homoserine <=> ADP + O-Phospho-L-homoserine (R01771, EC 2.7.1.39). Catalysed by homoserine kinase: thrB (LA55_530).
7. O-Phospho-L-homoserine => L-Cystathionine. Reaction R13363. No gene is listed for this step.
8. L-Cystathionine => L-Homocysteine. Reaction R01286. No gene is listed for this step.
9. L-Homocysteine => L-Methionine. Reaction R00946 or R04405. No gene is listed for this step.

Further reactions
* L-Methionine => S-Adenosyl-L-methionine. Orthophosphate + Diphosphate + S-Adenosyl-L-methionine <=> ATP + L-Methionine + H2O (R00177, EC 2.5.1.6). Catalysed by S-adenosylmethionine synthetase: metK (LA55_1834).
* 5'-Methylthioadenosine => 5-Methylthio-D-ribose. 5'-Methylthioadenosine + H2O <=> Adenine + 5-Methylthio-D-ribose (R01401, EC 3.2.2.9). Catalysed by adenosylhomocysteine/aminodeoxyfutalosine nucleosidase: mtnN (LA55_485).
* 5'-Methylthioadenosine => S-Methyl-5-thio-D-ribose 1-phosphate. 5'-Methylthioadenosine + Orthophosphate <=> Adenine + S-Methyl-5-thio-D-ribose 1-phosphate (R01402, EC 2.4.2.28). Catalysed by purine-nucleoside/S-methyl-5'-thioadenosine phosphorylase / adenosine deaminase: LA55_1272.
* S-Adenosyl-L-homocysteine => S-Ribosyl-L-homocysteine. S-Adenosyl-L-homocysteine + H2O <=> S-Ribosyl-L-homocysteine + Adenine (R00194, EC 3.2.2.9). Catalysed by adenosylhomocysteine/aminodeoxyfutalosine nucleosidase: mtnN.
* Methanethiol => L-Methionine. O-Acetyl-L-homoserine + Methanethiol <=> L-Methionine + Acetate (R00651, EC 2.5.1.49). Catalysed by O-acetylhomoserine (thiol)-lyase: LA55_509.
* L-Homocysteine => L-Methionine. Betaine + L-Homocysteine <=> N,N-Dimethylglycine + L-Methionine (R02821, EC 2.1.1.5). Catalysed by betaine-homocysteine S-methyltransferase: LA55_102.
* L-Homoserine => O-Acetyl-L-homoserine. Acetyl-CoA + L-Homoserine <=> CoA + O-Acetyl-L-homoserine (R01776, EC 2.3.1.31). Catalysed by homoserine O-succinyltransferase/O-acetyltransferase: LA55_510.
* O-Acetyl-L-homoserine => L-Homocysteine. O-Acetyl-L-homoserine + Hydrogen sulfide <=> L-Homocysteine + Acetate (R01287, EC 2.5.1.49). Catalysed by O-acetylhomoserine (thiol)-lyase: LA55_509.
* O-Acetyl-L-homoserine => L-Homocysteine. O-Acetyl-L-homoserine + Thiosulfate + Thioredoxin + H+ <=> L-Homocysteine + Sulfite + Thioredoxin disulfide + Acetate (R02026). Catalysed by O-acetylhomoserine (thiol)-lyase: LA55_509.
* 2-Oxobutanoate <=> (S)-2-Aminobutanoate. (S)-2-Aminobutanoate + 2-Oxoglutarate <=> 2-Oxobutanoate + L-Glutamate (R10991, EC 2.6.1.42). Catalysed by branched-chain amino acid aminotransferase: ilvE (LA55_36).
* (S)-2-Aminobutanoate => gamma-L-Glutamyl-L-2-aminobutyrate. ATP + L-Glutamate + (S)-2-Aminobutanoate <=> ADP + Orthophosphate + gamma-L-Glutamyl-L-2-aminobutyrate (R10993, EC 6.3.2.2). Catalysed by glutamate---cysteine ligase: gshA (LA55_264).
* gamma-L-Glutamyl-L-2-aminobutyrate => Ophthalmate. ATP + gamma-L-Glutamyl-L-2-aminobutyrate + Glycine <=> ADP + Orthophosphate + Ophthalmate (R10994, EC 6.3.2.3). Catalysed by glutathione synthase: gshB (LA55_968).
* 3-Sulfino-L-alanine <=> L-Alanine + Sulfur dioxide (R00863, EC 4.1.1.12). Catalysed by aspartate 4-decarboxylase: aspD (LA55_350).
* 3-Sulfino-L-alanine => 3-Sulfinylpyruvate. 3-Sulfino-L-alanine + 2-Oxoglutarate <=> 3-Sulfinylpyruvate + L-Glutamate (R02619, EC 2.6.1.1). Catalysed by aspartate aminotransferase: LA55_2025, LA55_406, LA55_1205.
* Mercaptopyruvate => Pyruvate. Mercaptopyruvate + Thioredoxin <=> Hydrogen sulfide + Pyruvate + Thioredoxin disulfide (R03105, EC 2.8.1.2). Catalysed by thiosulfate/3-mercaptopyruvate sulfurtransferase: LA55_93.
* L-Cysteine <=> Mercaptopyruvate. L-Cysteine + 2-Oxoglutarate <=> Mercaptopyruvate + Glutamate (R00896, EC 2.6.1.1). Catalysed by aspartate aminotransferase: LA55_2025, LA55_406, LA55_1205.
* L-Cysteate <=> 3-Sulfopyruvate. L-Cysteate + 2-Oxoglutarate <=> 3-Sulfopyruvate + L-Glutamate (R02433, EC 2.6.1.1). Catalysed by aspartate aminotransferase: LA55_2025, LA55_406, LA55_1205.
* L-Serine => Dehydroalanine. L-Serine <=> Dehydroalanine + H2O (R00590, EC 4.3.1.17). Catalysed by L-serine dehydratase: LA55_717.
* O-Phospho-L-serine <=> 3-Phosphonooxypyruvate. O-Phospho-L-serine + 2-Oxoglutarate <=> 3-Phosphonooxypyruvate + L-Glutamate (R04173, EC 2.6.1.52). Catalysed by phosphoserine aminotransferase: LA55_907.
* 3-Phosphonooxypyruvate <=> 3-Phospho-D-glycerate. 3-Phospho-D-glycerate + NAD+ <=> 3-Phosphonooxypyruvate + NADH + H+ (R01513, EC 1.1.1.95). Catalysed by D-3-phosphoglycerate dehydrogenase / 2-oxoglutarate reductase: LA55_1411.
* O-Phospho-L-serine => L-Cysteine. O-Phospho-L-serine + Hydrogen sulfide <=> L-Cysteine + Orthophosphate (R07274, EC 2.5.1.47). Catalysed by cysteine synthase: cysK.
* 1-Aminocyclopropane-1-carboxylate => 2-Oxobutanoate. 1-Aminocyclopropane-1-carboxylate + H2O <=> 2-Oxobutanoate + Ammonia (R00997, EC 3.5.99.7). Catalysed by 1-aminocyclopropane-1-carboxylate deaminase: LA55_1282.
* (2R)-3-Sulfolactate <=> 3-Sulfopyruvate. (2R)-3-Sulfolactate + NAD+ <=> 3-Sulfopyruvate + NADH + H+ (R07136, EC 1.1.1.37). Catalysed by malate dehydrogenase: mdh (LA55_1166).

Modules complete in this genome
* Cysteine biosynthesis, serine => cysteine (M00021)
